MapMan bin: DNA damage response > base excision repair (BER) > apurinic/apyrimidinic (AP) endonuclease activities > AP-endonuclease (ARP)
Species: Elaeis guineensis
Database: MapMan bin assignment (PLAZA 5.0)
Identifier: 14.5.10.3
Parent bin: DNA damage response > base excision repair (BER) > apurinic/apyrimidinic (AP) endonuclease activities

Genes assigned to this bin (1):
- p5.00_sc00195_p0011
